Histidine metabolism - Cronobacter universalis
KEGG pathway cui00340
Organism: Cronobacter universalis (Prokaryotes > Bacteria > Enterobacteria > Cronobacter)
Genes are placed on KEGG's reference pathway by orthology. The organism may not use every step.
Class: Metabolism > Amino acid metabolism

## Histidine biosynthesis, PRPP => histidine (module M00026, complete in this genome)
1. 5-Phospho-alpha-D-ribose 1-diphosphate <=> 1-(5-Phospho-D-ribosyl)-ATP. 1-(5-Phospho-D-ribosyl)-ATP + Diphosphate <=> ATP + 5-Phospho-alpha-D-ribose 1-diphosphate (R01071, EC 2.4.2.17). Catalysed by ATP phosphoribosyltransferase: hisG (AFK65_12775).
2. 1-(5-Phospho-D-ribosyl)-ATP => Phosphoribosyl-AMP. 1-(5-Phospho-D-ribosyl)-ATP + H2O <=> Phosphoribosyl-AMP + Diphosphate (R04035, EC 3.6.1.31). Catalysed by phosphoribosyl-AMP cyclohydrolase / phosphoribosyl-ATP pyrophosphohydrolase: AFK65_12810.
3. Phosphoribosyl-AMP => 5-(5-Phospho-D-ribosylaminoformimino)-1-(5-phosphoribosyl)-imidazole-4-carboxamide. Phosphoribosyl-AMP + H2O <=> 5-(5-Phospho-D-ribosylaminoformimino)-1-(5-phosphoribosyl)-imidazole-4-carboxamide (R04037, EC 3.5.4.19). Catalysed by phosphoribosyl-AMP cyclohydrolase / phosphoribosyl-ATP pyrophosphohydrolase: AFK65_12810.
4. 5-(5-Phospho-D-ribosylaminoformimino)-1-(5-phosphoribosyl)-imidazole-4-carboxamide <=> N-(5'-Phospho-D-1'-ribulosylformimino)-5-amino-1-(5''-phospho-D-ribosyl)-4-imidazolecarboxamide (R04640, EC 5.3.1.16). Catalysed by phosphoribosylformimino-5-aminoimidazole carboxamide ribotide isomerase: AFK65_12800.
5. N-(5'-Phospho-D-1'-ribulosylformimino)-5-amino-1-(5''-phospho-D-ribosyl)-4-imidazolecarboxamide => D-erythro-1-(Imidazol-4-yl)glycerol 3-phosphate. N-(5'-Phospho-D-1'-ribulosylformimino)-5-amino-1-(5''-phospho-D-ribosyl)-4-imidazolecarboxamide + L-Glutamine <=> D-erythro-1-(Imidazol-4-yl)glycerol 3-phosphate + 1-(5'-Phosphoribosyl)-5-amino-4-imidazolecarboxamide + L-Glutamate (R04558, EC 4.3.2.10). Catalysed by imidazole glycerol-phosphate synthase subunit HisF: AFK65_12805; imidazole glycerol-phosphate synthase subunit HisH: hisH (AFK65_12795).
6. D-erythro-1-(Imidazol-4-yl)glycerol 3-phosphate => 3-(Imidazol-4-yl)-2-oxopropyl phosphate. D-erythro-1-(Imidazol-4-yl)glycerol 3-phosphate <=> 3-(Imidazol-4-yl)-2-oxopropyl phosphate + H2O (R03457, EC 4.2.1.19). Catalysed by imidazoleglycerol-phosphate dehydratase / histidinol-phosphatase: AFK65_12790.
7. 3-(Imidazol-4-yl)-2-oxopropyl phosphate <=> L-Histidinol phosphate. L-Histidinol phosphate + 2-Oxoglutarate <=> 3-(Imidazol-4-yl)-2-oxopropyl phosphate + L-Glutamate (R03243, EC 2.6.1.9). Catalysed by histidinol-phosphate aminotransferase: AFK65_12785.
8. L-Histidinol phosphate => L-Histidinol. L-Histidinol phosphate + H2O <=> L-Histidinol + Orthophosphate (R03013, EC 3.1.3.15). Catalysed by imidazoleglycerol-phosphate dehydratase / histidinol-phosphatase: AFK65_12790.
9. L-Histidinol => L-Histidinal. L-Histidinol + NAD+ <=> L-Histidinal + NADH + H+ (R03012, EC 1.1.1.23). Catalysed by histidinol dehydrogenase: hisD (AFK65_12780).
10. L-Histidinal => L-Histidine. L-Histidinal + H2O + NAD+ <=> L-Histidine + NADH + H+ (R01163, EC 1.1.1.23). Catalysed by histidinol dehydrogenase: hisD.

## Compounds on the reference map, across all species
L-Glutamate; 2-Oxoglutarate; L-Aspartate; 5-Phospho-alpha-D-ribose 1-diphosphate; L-Histidine; Carnosine; Histamine; N-Formimino-L-glutamate; Urocanate; L-Histidinol; N-Formyl-L-aspartate; N-Formyl-L-glutamate; L-Histidinol phosphate; N(pi)-Methyl-L-histidine; beta-Alanyl-N(pi)-methyl-L-histidine; 3-(Imidazol-4-yl)-2-oxopropyl phosphate; L-Histidinal; 1-(5-Phospho-D-ribosyl)-ATP; Phosphoribosyl-AMP; Imidazole-4-acetate; Imidazol-5-yl-pyruvate; N-Formimino-L-aspartate; 4-Imidazolone-5-propanoate; 1-(5-Phosphoribosyl)imidazole-4-acetate; D-erythro-1-(Imidazol-4-yl)glycerol 3-phosphate; 1-(5'-Phosphoribosyl)-5-amino-4-imidazolecarboxamide; 5-(5-Phospho-D-ribosylaminoformimino)-1-(5-phosphoribosyl)-imidazole-4-carboxamide; N-(5'-Phospho-D-1'-ribulosylformimino)-5-amino-1-(5''-phospho-D-ribosyl)-4-imidazolecarboxamide; N-Methylhistamine; Imidazole-4-acetaldehyde; (1-Ribosylimidazole)-4-acetate; 4-Imidazolone-5-acetate; 4-(beta-Acetylaminoethyl)imidazole; Hydantoin-5-propionate; Imidazole lactate; Ergothioneine; Thiourocanic acid; 4-Oxoglutaramate; Hercynine; Methylimidazole acetaldehyde; Methylimidazoleacetic acid; N-Carbamyl-L-glutamate; Isoglutamine; Formylisoglutamine; Dihydrourocanate; S-(Hercyn-2-yl)-L-cysteine S-oxide; gamma-L-Glutamyl-S-(hercyn-2-yl)-L-cysteine S-oxide

## Modules complete in this genome
* Histidine biosynthesis, PRPP => histidine (M00026)

## Related pathways
* Pentose phosphate pathway; Purine metabolism; Alanine, aspartate and glutamate metabolism
